One subsystem of Path2Models BMID000000142791, a genome-scale metabolic model of Natrinema sp. (strain J7-2): 3 reactions and 9 genes.
The model assigns no subsystems; reactions are grouped by the KEGG pathway of their KEGG reaction, so a group may be only a fragment of its pathway. Arrows are two-way because the pipeline did not curate directions.

1. L-Glutamine amidohydrolase, EC 1.4.1.13, 1.4.7.1, 3.5.1.2, 3.5.1.38, 4.3.3.6, 6.3.5.4, 6.3.5.5
   H2O + L-glutamine zwitterion <-> NH4(+) + L-glutamate  (intracellular)
   Genes: NJ7G_1637 or NJ7G_2663

2. L-glutamate:NAD+ oxidoreductase (deaminating), EC 1.4.1.2, 1.4.1.3, 1.4.1.4
   H2O + NAD(+) + L-glutamate <-> H(+) + NADH(2-) + NH4(+) + 2-oxoglutarate  (intracellular)
   Genes: NJ7G_1599 or NJ7G_1939 or NJ7G_2174 or NJ7G_3635 or NJ7G_1211 or NJ7G_2607 or NJ7G_3742

3. L-Glutamate:NADP+ oxidoreductase (deaminating), EC 1.4.1.13, 1.4.1.2, 1.4.1.3, 1.4.1.4
   H2O + NADP(+) + L-glutamate <-> H(+) + NH4(+) + 2-oxoglutarate + NADPH  (intracellular)
   Genes: NJ7G_1599 or NJ7G_1939 or NJ7G_2174 or NJ7G_3635 or NJ7G_1211 or NJ7G_2607 or NJ7G_3742

Subsystem: D-Glutamine and D-glutamate metabolism